Oxidative phosphorylation in Actinoplanes awajinensis subsp. mycoplanecinus

Class: Energy metabolism. Proteins placed by automatic annotation (unreviewed entries).

Member: cytochrome-c oxidase (EC 7.1.1.9). Genes: ADL15_48820 (A0A101J8X5), ADL15_43875 (A0A101JCJ3), ADL15_35860 (A0A117MNK5)
  4 Fe(II)-[cytochrome c] + O2 + 8 H(+)(in) = 4 Fe(III)-[cytochrome c] + 2 H2O + 4 H(+)(out) [RHEA:11436]
